Organism: Davidia involucrata
Source: MapMan bin assignment (PLAZA 5.0)

Genes assigned to this bin (3):
- Dinv27050
- Dinv29861
- Dinv34620

MapMan bin: Chromatin organisation > post-translational histone modification > histone acetylation > NuA4 histone acetyltransferase complex > Piccolo module > component EAF6
Identifier: 12.3.1.1.1.2
Parent bin: Chromatin organisation > post-translational histone modification > histone acetylation > NuA4 histone acetyltransferase complex > Piccolo module
